# Ribosome - Geomonas oryzisoli
KEGG pathway ger03010
Organism: Geomonas oryzisoli (Prokaryotes > Bacteria > Thermodesulfobacteriota > Geomonas)
The steps and any description are KEGG's general ones. This genome's genes are matched to them by orthology.
Only part of this genome's gene assignments is listed here.
Class: Genetic Information Processing > Translation

## Genes
* KP004_03420: 16S ribosomal RNA [K01977]
* KP004_15165: 16S ribosomal RNA [K01977]
* KP004_15405: 16S ribosomal RNA [K01977]
* KP004_16255: 16S ribosomal RNA [K01977]
* KP004_03435: 23S ribosomal RNA [K01980]
* KP004_15150: 23S ribosomal RNA [K01980]
* KP004_15390: 23S ribosomal RNA [K01980]
* KP004_16240: 23S ribosomal RNA [K01980]
* rrf (KP004_03440): 5S ribosomal RNA [K01985]
* rrf (KP004_15145): 5S ribosomal RNA [K01985]
* rrf (KP004_15385): 5S ribosomal RNA [K01985]
* rrf (KP004_16235): 5S ribosomal RNA [K01985]
* rplA (KP004_15645): large subunit ribosomal protein L1 [K02863]
* rplJ (KP004_15640): large subunit ribosomal protein L10 [K02864]
* rplK (KP004_15650): large subunit ribosomal protein L11 [K02867]
* rplM (KP004_15725): large subunit ribosomal protein L13 [K02871]
* rplN (KP004_15545): large subunit ribosomal protein L14 [K02874]
* rplO (KP004_15500): large subunit ribosomal protein L15 [K02876]
* rplP (KP004_15560): large subunit ribosomal protein L16 [K02878]
* rplQ (KP004_15455): large subunit ribosomal protein L17 [K02879]
* rplR (KP004_15515): large subunit ribosomal protein L18 [K02881]
* rplS (KP004_16425): large subunit ribosomal protein L19 [K02884]
* rplB (KP004_15580): large subunit ribosomal protein L2 [K02886]
* rplT (KP004_08870): large subunit ribosomal protein L20 [K02887]
* rplU (KP004_20440): large subunit ribosomal protein L21 [K02888]
* rplV (KP004_15570): large subunit ribosomal protein L22 [K02890]
* rplX (KP004_15540): large subunit ribosomal protein L24 [K02895]
* KP004_06950: 50S ribosomal protein L25 [K02897]
* rpmA (KP004_20445): large subunit ribosomal protein L27 [K02899]
* rpmB (KP004_04460): large subunit ribosomal protein L28 [K02902]
* rpmC (KP004_15555): large subunit ribosomal protein L29 [K02904]
* rplC (KP004_15595): large subunit ribosomal protein L3 [K02906]
* rpmD (KP004_15505): large subunit ribosomal protein L30 [K02907]
* rpmE (KP004_00225): large subunit ribosomal protein L31 [K02909]
* rpmF (KP004_05045): large subunit ribosomal protein L32 [K02911]
* rpmG (KP004_15670): large subunit ribosomal protein L33 [K02913]
* rpmH (KP004_19600): large subunit ribosomal protein L34 [K02914]
* rpmI (KP004_08865): large subunit ribosomal protein L35 [K02916]
* rpmJ (KP004_15480): large subunit ribosomal protein L36 [K02919]
* rplD (KP004_15590): large subunit ribosomal protein L4 [K02926]
* rplE (KP004_15535): large subunit ribosomal protein L5 [K02931]
* rplF (KP004_15520): large subunit ribosomal protein L6 [K02933]
* rplL (KP004_15635): large subunit ribosomal protein L7/L12 [K02935]
* rplI (KP004_06980): large subunit ribosomal protein L9 [K02939]
* rpsJ (KP004_15600): small subunit ribosomal protein S10 [K02946]
* rpsK (KP004_15470): small subunit ribosomal protein S11 [K02948]
* rpsL (KP004_15620): small subunit ribosomal protein S12 [K02950]
* rpsM (KP004_15475): small subunit ribosomal protein S13 [K02952]
* rpsO (KP004_13505): small subunit ribosomal protein S15 [K02956]
* rpsP (KP004_16450): small subunit ribosomal protein S16 [K02959]
* rpsQ (KP004_15550): small subunit ribosomal protein S17 [K02961]
* rpsR (KP004_06970): small subunit ribosomal protein S18 [K02963]
* rpsS (KP004_15575): small subunit ribosomal protein S19 [K02965]
* rpsB (KP004_07010): small subunit ribosomal protein S2 [K02967]
* rpsT (KP004_03075): small subunit ribosomal protein S20 [K02968]
* rpsU (KP004_00290): small subunit ribosomal protein S21 [K02970]
* rpsC (KP004_15565): small subunit ribosomal protein S3 [K02982]
* rpsD (KP004_15465): small subunit ribosomal protein S4 [K02986]
* rpsE (KP004_15510): small subunit ribosomal protein S5 [K02988]
* rpsF (KP004_06965): small subunit ribosomal protein S6 [K02990]
* rpsG (KP004_15615): small subunit ribosomal protein S7 [K02992]
* rpsH (KP004_15525): small subunit ribosomal protein S8 [K02994]
* rpsI (KP004_15720): small subunit ribosomal protein S9 [K02996]
